Protoporphyrin-IX biosynthesis in Mitsuokella multacida DSM 20544

Class: Porphyrin-containing compound metabolism. Proteins placed by automatic annotation (unreviewed entries).

Sub-pathway: 5-aminolevulinate from L-glutamyl-tRNA(Glu)
Step 1 of 2: glutamyl-tRNA reductase (EC 1.2.1.70). Genes: hemA (MITSMUL_03983, C9KL84)
  (S)-4-amino-5-oxopentanoate + tRNA(Glu) + NADP(+) = L-glutamyl-tRNA(Glu) + NADPH + H(+) [RHEA:12344]
Step 2 of 2: glutamate-1-semialdehyde 2,1-aminomutase (EC 5.4.3.8). Genes: hemL (MITSMUL_03987, C9KL88)
  (S)-4-amino-5-oxopentanoate = 5-aminolevulinate [RHEA:14265]

Sub-pathway: coproporphyrinogen-III from 5-aminolevulinate
Step 1 of 4: porphobilinogen synthase (EC 4.2.1.24). Genes: hemB (MITSMUL_03986, C9KL87)
  2 5-aminolevulinate = porphobilinogen + 2 H2O + H(+) [RHEA:24064]
